Cysteine and methionine metabolism in Halothece sp. PCC 7418
Subsystem of KBase model GCF_000317635.1, a genome-scale metabolic model of Halothece sp. PCC 7418. It holds 14 reactions and 18 genes.
The model file names no subsystems; reactions are grouped by the subsystem or pathway that their identifiers have in BiGG, VMH, KEGG or MetaCyc, so a group may be only a fragment of its pathway.

- Acetyl-CoA + L-Serine => CoA + O-Acetyl-L-serine in the cytosol. acetyl-CoA:L-serine O-acetyltransferase (EC 2.3.1.30), encoded by PCC7418_RS08810 and PCC7418_RS10410.
- H2S + O-Acetyl-L-serine => Acetate + L-Cysteine in the cytosol. O3-acetyl-L-serine:hydrogen-sulfide 2-amino-2-carboxyethyltransferase (EC 2.5.1.47, 2.5.1.65), encoded by (PCC7418_RS04845 and PCC7418_RS08775) or PCC7418_RS06950.
- H2S + O-Succinyl-L-homoserine => Succinate + Homocysteine in the cytosol. O4-succinyl-L-homoserine:hydrogen sulfide S-(3-amino-3-carboxypropyl)transferase (EC 2.5.1.-, 2.5.1.48), encoded by PCC7418_RS03050.
- Homocysteine + 5-Methyltetrahydrofolate <=> L-Methionine + Tetrahydrofolate in the cytosol. 5-Methyltetrahydrofolate:L-homocysteine S-methyltransferase (EC 2.1.1.13), encoded by PCC7418_RS15650.
- H2O + ATP + L-Methionine => Phosphate + PPi + S-Adenosyl-L-methionine + H+ in the cytosol. ATP:L-methionine S-adenosyltransferase (EC 2.5.1.6), encoded by PCC7418_RS10210 and PCC7418_RS14945.
- S-Adenosyl-L-methionine + H+ => CO2 + S-Adenosylmethioninamine in the cytosol. S-adenosyl-L-methionine carboxy-lyase [(5-deoxy-5-adenosyl)(3-aminopropyl)methylsulfonium-forming] (EC 4.1.1.50), encoded by PCC7418_RS18345.
- Putrescine + S-Adenosylmethioninamine => H+ + 5-Methylthioadenosine + Spermidine in the cytosol. S-Adenosylmethioninamine:putrescine 3-aminopropyltransferase (EC 2.5.1.16), encoded by PCC7418_RS05115 and PCC7418_RS04390.
- Phosphate + 5-Methylthioadenosine <=> Adenine + methylthioribose-1-phosphate in the cytosol. S-methyl-5'-thioadenosine:phosphate S-methyl-5-thio-alpha-D-ribosyl-transferase (EC 2.4.2.28), encoded by PCC7418_RS11200.
- H2O + L-Methionine + trdox <=> L-Methionine S-oxide + trdrd in the cytosol. L-methionine:oxidized-thioredoxin S-oxidoreductase (EC 1.8.4.13, 1.8.4.14), encoded by PCC7418_RS00980 and PCC7418_RS00060.
- H2S2O3 + O-Acetyl-L-homoserine + trdrd => Acetate + H+ + Sulfite + Homocysteine + trdox in the cytosol. O-acetyl-L-homoserine acetate-lyase (L-homocysteine forming), encoded by PCC7418_RS03050.
- H2O + S-Adenosyl-homocysteine <=> Homocysteine + Adenosine in the cytosol. S-Adenosyl-L-homocysteine hydrolase (EC 3.3.1.1), encoded by PCC7418_RS18230.
- Acetyl-CoA + L-Homoserine => CoA + O-Acetyl-L-homoserine in the cytosol. Acetyl-CoA:L-homoserine O-acetyltransferase (EC 2.3.1.31), encoded by PCC7418_RS03055.
- H2S + O-Acetyl-L-homoserine => Acetate + Homocysteine in the cytosol. O-acetyl-L-homoserine:hydrogen sulfide S-(3-amino-3-carboxypropyl)transferase (EC 2.5.1.49, 4.2.99.10), encoded by PCC7418_RS03050.
- H2O + 2-Hydroxy-3-keto-5-methylthiopentenyl-1-phosphate => Phosphate + 1,2-dihydroxy-3-keto-5-methylthiopentene in the cytosol. 2-hydroxy-5-(methylthio)-3-oxopent-1-enyl phosphate phosphohydrolase (EC 3.1.3.77, 3.1.3.87), encoded by PCC7418_RS17915.

Genes: PCC7418_RS08810, PCC7418_RS10410, PCC7418_RS04845, PCC7418_RS08775, PCC7418_RS06950, PCC7418_RS11200, PCC7418_RS03050, PCC7418_RS10210, PCC7418_RS14945, PCC7418_RS00980, PCC7418_RS00060, PCC7418_RS03055, PCC7418_RS15650, PCC7418_RS05115, PCC7418_RS04390, PCC7418_RS18230, PCC7418_RS17915, PCC7418_RS18345